Tricarboxylic acid cycle in [Clostridium] clostridioforme 90A6

Class: Carbohydrate metabolism. Proteins placed by automatic annotation (unreviewed entries).

Sub-pathway: (S)-malate from fumarate
Step 1 of 1: fumarate hydratase (EC 4.2.1.2). Genes: fumC (HMPREF1083_05653, R0CKH6)
  (S)-malate = fumarate + H2O [RHEA:12460]

Sub-pathway: isocitrate from oxaloacetate
Step 1 of 2: citrate synthase (unknown stereospecificity) (EC 2.3.3.16); citrate (Si)-synthase (EC 2.3.3.1). Genes: HMPREF1083_00052 (R0BZ93), HMPREF1083_03704 (R0CJA3)
  oxaloacetate + acetyl-CoA + H2O = citrate + CoA + H(+) [RHEA:16845]
